Organism: Aurantimicrobium photophilum. Proteins placed by automatic annotation (unreviewed entries).

Sub-pathway: N(2)-acetyl-L-ornithine from L-glutamate
Step 1 of 4: amino-acid N-acetyltransferase (EC 2.3.1.1); glutamate N-acetyltransferase (EC 2.3.1.35). Genes: argJ (AURMO_01011, A0A2Z3RXV6)
  L-glutamate + acetyl-CoA = N-acetyl-L-glutamate + CoA + H(+) [RHEA:24292]
  N(2)-acetyl-L-ornithine + L-glutamate = N-acetyl-L-glutamate + L-ornithine [RHEA:15349]
Step 2 of 4: acetylglutamate kinase (EC 2.7.2.8). Genes: argB (AURMO_01010, A0A2Z3S3W1)
  N-acetyl-L-glutamate + ATP = N-acetyl-L-glutamyl 5-phosphate + ADP [RHEA:14629]
Step 3 of 4: N-acetyl-gamma-glutamyl-phosphate reductase (EC 1.2.1.38). Genes: argC (AURMO_01012, A0A2Z3RYL3)
  N-acetyl-L-glutamate 5-semialdehyde + phosphate + NADP(+) = N-acetyl-L-glutamyl 5-phosphate + NADPH + H(+) [RHEA:21588]

Sub-pathway: carbamoyl phosphate from bicarbonate
Step 1 of 1: carbamoyl-phosphate synthase (glutamine-hydrolyzing) (EC 6.3.5.5). Genes: carA (AURMO_00809, A0A2Z3RZ97)
  hydrogencarbonate + L-glutamine + 2 ATP + H2O = carbamoyl phosphate + L-glutamate + 2 ADP + phosphate + 2 H(+) [RHEA:18633]
  L-glutamine + H2O = L-glutamate + NH4(+) [RHEA:15889]
Step 1 of 1: carbamoyl-phosphate synthase (glutamine-hydrolyzing) (EC 6.3.5.5); carbamoyl-phosphate synthase (ammonia) (EC 6.3.4.16). Genes: carB (AURMO_00810, A0A2Z3RX60)
  hydrogencarbonate + L-glutamine + 2 ATP + H2O = carbamoyl phosphate + L-glutamate + 2 ADP + phosphate + 2 H(+) [RHEA:18633]
  hydrogencarbonate + NH4(+) + 2 ATP = carbamoyl phosphate + 2 ADP + phosphate + 2 H(+) [RHEA:18029]

Sub-pathway: L-arginine from L-ornithine and carbamoyl phosphate
Step 2 of 3: argininosuccinate synthase (EC 6.3.4.5). Genes: argG (AURMO_01537, A0A2Z3S527)
  L-citrulline + L-aspartate + ATP = 2-(N(omega)-L-arginino)succinate + AMP + diphosphate + H(+) [RHEA:10932]
Step 3 of 3: argininosuccinate lyase (EC 4.3.2.1). Genes: argH (AURMO_01008, A0A2Z3S026)
  2-(N(omega)-L-arginino)succinate = fumarate + L-arginine [RHEA:24020]

Pathway: L-arginine biosynthesis (amino-acid biosynthesis) in Aurantimicrobium photophilum.
